A KEGG organism pathway
Organism: Turicimonas muris YL45 (Prokaryotes > Bacteria > Betaproteobacteria > Burkholderiales)
Genes are placed on KEGG's reference pathway by orthology. The organism may not use every step.
Only part of this genome's gene assignments is listed here.

Reactions:
* Glycine => Ammonia. Glycine + Tetrahydrofolate + NAD+ <=> 5,10-Methylenetetrahydrofolate + Ammonia + CO2 + NADH + H+ (R01221, EC 1.4.1.27). Catalysed by dihydrolipoyl dehydrogenase: lpdA (I5Q81_12090).

The pathway described above: Glyoxylate and dicarboxylate metabolism - Turicimonas muris YL45
KEGG pathway tmuy00630
Class: Metabolism > Carbohydrate metabolism
